Target: Il25
Organism: Rattus norvegicus (translated from human by orthology)
Evidence: text mining, prediction, high-throughput screens or automatic expansion of pathway diagrams; not curated as such by hand
Identifier: D3ZLB1

Text-mined or predicted regulation:
1. Transcription factors without a cited paper, each regulates transcription of Il25: Prdm14 [PAZAR, DoRothEA confidence D]